Auxin transport

Organism: Brassica juncea
Source: Plant Reactome R-BJU-8868860; GO: auxin transport (GO:0060918)

Inferred computationally, by protein orthology, from the curated rice pathway; names of forms and residue numbers follow that pathway's proteins.

Parent pathway: Hormone signaling, transport, and metabolism
Child pathways:
- Polar auxin transport
- Intracellular auxin transport

Genes (sub-pathways included) (39): BjuA02g00040S, BjuA02g20790S, BjuA02g21450S, BjuA02g31580S, BjuA03g46930S, BjuA05g16710S, BjuA07g02800S, BjuA07g24020S, BjuA07g24370S, BjuA07g31830S, BjuA07g35720S, BjuA08g02610S, BjuA08g18520S, BjuA09g61020S, BjuA09g61990S, BjuA10g09680S, BjuA10g12620S, BjuA10g20680S, BjuB02g26540S, BjuB02g30160S, BjuB02g30180S, BjuB02g65850S, BjuB02g69170S, BjuB03g04080S, BjuB03g12940S, BjuB03g14310S, BjuB03g18480S, BjuB04g24550S, BjuB04g32040S, BjuB04g53980S, BjuB05g02870S, BjuB05g03790S, BjuB05g32300S, BjuB06g29940S, BjuB07g03840S, BjuB07g12520S, BjuB07g37320S, BjuB08g50260S, BjuUnng11330S